MapMan bin: Cell cycle organisation > organelle division > plastid division > FtsZ prokaryotic-tubulin filaments > component FtsZ1
Species: Chenopodium quinoa
Database: MapMan bin assignment (PLAZA 5.0)
Identifier: 13.6.1.1.1
Parent bin: Cell cycle organisation > organelle division > plastid division > FtsZ prokaryotic-tubulin filaments

Genes assigned to this bin (2):
- AUR62015903
- LOC110720862 (cell division protein FtsZ homolog 1, chloroplastic-like)
